Organism: Victivallis vadensis. Proteins placed by automatic annotation (unreviewed entries).

Sub-pathway: ADP-L-glycero-beta-D-manno-heptose from D-glycero-beta-D-manno-heptose 7-phosphate
Step 4 of 4: ADP-glyceromanno-heptose 6-epimerase (EC 5.1.3.20). Genes: hldD (C8D82_10294, A0A2U1BA36)
  ADP-D-glycero-beta-D-manno-heptose = ADP-L-glycero-beta-D-manno-heptose [RHEA:17577]

Pathway: ADP-L-glycero-beta-D-manno-heptose biosynthesis (nucleotide-sugar biosynthesis) in Victivallis vadensis.
